Integrin signaling - Balearica regulorum gibbericeps (East African grey crowned-crane)
KEGG pathway breg04518
Organism: Balearica regulorum gibbericeps (East African grey crowned-crane) (Eukaryotes > Animals > Birds > other Neoaves)
Derived from the reference map by orthology, which does not show that the pathway is active here.
Only part of this genome's gene assignments is listed here.

[Interactions and regulation (reference wiring, genes placed by orthology)]
* LAMB4 group (LAMB4, LAMA1, LAMA3, LAMA5, LAMA4, LAMB1, LAMC1, LAMC2) activates ITGB1.
* VCAM1 activates ITGB1.
* FN1 activates ITGB1.
* FN1 activates the complex of ITGAV + ITGB1.
* COL1A2 group (COL1A2, COL4A6, COL4A1, COL4A5, COL4A4, COL4A2, COL6A3, COL6A2, COL9A1, COL9A3, 104635543 [COL6A]) activates the complex of ITGB1 + ITGA1.
* LAMB4 group activates the complex of ITGB1 + ITGA1.
* COL1A2 group activates the complex of ITGA2 + ITGB1.
* LAMB4 group activates the complex of ITGA2 + ITGB1.
* CHAD activates the complex of ITGA2 + ITGB1.
* RELN activates ITGB1.
* THBS3 group (THBS3, THBS2, COMP, THBS1) activates ITGB1.
* LAMB4 group activates the complex of ITGB1 + ITGA6.
* SPP1 activates ITGB1.
* TNC/TNR/TNN activates ITGB1.
* VCAM1 activates the complex of ITGB1 + ITGA4.
* C3 activates ITGB2.
* FGA/FGB/FGG activates ITGB2.
* FN1 activates the complex of ITGA8 + ITGB1.
* TNC/TNR/TNN activates the complex of ITGA8 + ITGB1.
* FBN1 activates ITGB1.
* SPP1 activates ITGB1.
* THBS3 group activates ITGB1.
* SPP1 activates the complex of ITGAV + ITGB1.
* FN1 activates the complex of ITGAV + ITGB3.
* 104642122 [VWF] activates the complex of ITGAV + ITGB3.
* SPP1 activates the complex of ITGAV + ITGB3.
* COL1A2 group activates ITGB1.
* COL1A2 group activates the complex of ITGA11 + ITGB1.
* LAMB4 group activates ITGB1.
* LAMB4 group activates the complex of ITGA6 + ITGB4.
* FN1 activates ITGA4.
* FN1 activates the complex of ITGB1 + ITGA4.
* SPP1 activates the complex of ITGB1 + ITGA4.
* THBS3 group activates the complex of ITGB1 + ITGA4.
* VCAM1 activates ITGA4.
* C3 activates ITGB2.
* FGA/FGB/FGG activates ITGB2.
* VCAM1 activates ITGB2.
* FGA/FGB/FGG activates ITGB2.
* The complex of NPNT + FRAS1 activates the complex of ITGA8 + ITGB1.
* FN1 activates ITGB3.
* 104642122 [VWF] activates ITGB3.
* THBS3 group activates ITGB3.
* FGA/FGB/FGG activates ITGB3.
* THBS3 group activates the complex of ITGAV + ITGB3.
* IBSP activates ITGAV.
* SPP1 activates ITGAV.
* DMP1 activates the complex of ITGAV + ITGB3.
* FGA/FGB/FGG activates the complex of ITGAV + ITGB3.
* SPP1 activates ITGA4.
* FN1 activates ITGB2.
* FN1 activates the complex of ITGB6 + ITGAV.
* TNC/TNR/TNN activates the complex of ITGB6 + ITGAV.
* FN1 activates the complex of ITGB8 + ITGAV.
* CHAD group (CHAD, COL1A2, COL4A6, COL4A1, COL4A5, COL4A4, COL4A2, COL6A3, COL6A2, COL9A1, COL9A3, THBS3, THBS2, COMP, DMP1, FBN1, FGA, FGB, FGG, LAMB4, FN1, NPNT, LAMA1, TNC, TNR, TNN, IBSP, LAMA3, LAMA5, LAMA4, LAMB1, LAMC1, LAMC2, RELN, SPP1, THBS1, C3, VCAM1, FRAS1, 104635543 [COL6A], 104642122 [VWF]) activates the complex of ITGB1 group (ITGB1, ITGB2, ITGB3, ITGB4, ITGB6, ITGB8) + ITGA11 group (ITGA11, ITGA6, ITGA1, ITGA2, ITGA4, ITGAE, ITGAV, ITGA8).
* The complex of ITGB1 group + ITGA11 group activates FLNB, TLN2, VCL, PXN, ACTN1, FERMT2/FERMT1, the complex of LIMS1/LIMS2 + ILK and 104631809 [PTK2].
* PXN activates ACTG1/ACTB/104632918 [ACTB_G1].
* VCL activates ACTG1/ACTB/104632918 [ACTB_G1].
* TLN2 activates ACTG1/ACTB/104632918 [ACTB_G1].
* FLNB activates ACTG1/ACTB/104632918 [ACTB_G1].
* The complex of LIMS1/LIMS2 + ILK activates ACTG1/ACTB/104632918 [ACTB_G1] and ARHGEF6.
* ARHGEF6 activates RAC1/RAC2/RAC3 and CDC42.
* CDC42 indirectly activates ACTG1/ACTB/104632918 [ACTB_G1].
* RAC1/RAC2/RAC3 indirectly activates ACTG1/ACTB/104632918 [ACTB_G1].
* ACTN1 activates ACTG1/ACTB/104632918 [ACTB_G1].
* 104631809 [PTK2] activates PIK3R2 group (PIK3R2, PIK3R1, PIK3R3, PIK3CD, PIK3CA, PIK3CB, 104643797 [PIK3R1_2_3]).
* PIK3R2 group indirectly activates AKT2/AKT3/AKT1.
* AKT2/AKT3/AKT1 activates MTOR by phosphorylation.
* ILK inhibits GSK3B by phosphorylation.
* ILK activates AKT2/AKT3/AKT1 by phosphorylation.
* GSK3B inhibits CTNNB1 by phosphorylation.
* CTNNB1 indirectly activates CCND1/CCND2/CCND3.
* EGF group (EGF, VEGFD, VEGFC, HGF, IGF1, PDGFA, PDGFB, PGF, PDGFC, PDGFD, VEGFA) activates EGFR group (EGFR, FLT4, IGF1R, KDR, MET, PDGFRA, PDGFRB, 104634811 [FLT1], 104643063 [FLT1]).

[Genes]
* PIK3CD (104636125): LOW QUALITY PROTEIN: phosphatidylinositol 4,5-bisphosphate 3-kinase catalytic subunit delta isoform [K00922; EC 2.7.1.153]
* PIK3CA (104636734): LOW QUALITY PROTEIN: phosphatidylinositol 4,5-bisphosphate 3-kinase catalytic subunit alpha isoform [K00922; EC 2.7.1.153]
* PIK3CB (104637393): phosphatidylinositol 4,5-bisphosphate 3-kinase catalytic subunit beta isoform [K00922; EC 2.7.1.153]
* CTNNB1 (104636594): catenin beta-1 [K02105]
* PIK3R2 (104634362): LOW QUALITY PROTEIN: phosphatidylinositol 3-kinase regulatory subunit beta-like [K02649]
* PIK3R1 (104634486): phosphatidylinositol 3-kinase regulatory subunit alpha isoform X1 [K02649]
* PIK3R3 (104641031): phosphatidylinositol 3-kinase regulatory subunit gamma [K02649]
* 104643797: phosphatidylinositol 3-kinase regulatory subunit alpha-like [K02649]
* GSK3B (104632165): glycogen synthase kinase-3 beta [K03083; EC 2.7.11.26]
* 104642122: von Willebrand factor [K03900]
* FGA (104637299): fibrinogen alpha chain [K03903]
* FGB (104637301): fibrinogen beta chain [K03904]
* FGG (104637300): fibrinogen gamma chain [K03905]
* C3 (104631707): complement C3 [K03990]
* EGF (104633850): pro-epidermal growth factor [K04357]
* PDGFA (104631307): platelet-derived growth factor subunit A [K04359]
* EGFR (104638183): LOW QUALITY PROTEIN: epidermal growth factor receptor [K04361; EC 2.7.10.1]
* PDGFRA (104639315): platelet-derived growth factor receptor alpha [K04363; EC 2.7.10.1]
* RAC1 (104630597): ras-related C3 botulinum toxin substrate 1 [K04392]
* CDC42 (104641862): cell division control protein 42 homolog isoform X1 [K04393]
* AKT2 (104632555): RAC-beta serine/threonine-protein kinase [K04456; EC 2.7.11.1]
* AKT3 (104635541): RAC-gamma serine/threonine-protein kinase [K04456; EC 2.7.11.1]
* AKT1 (104640250): RAC-alpha serine/threonine-protein kinase [K04456; EC 2.7.11.1]
* CCND1 (104633930): G1/S-specific cyclin-D1 [K04503]
* THBS3 (104639423): thrombospondin-3 [K04659]
* THBS2 (104640587): thrombospondin-2 [K04659]
* COMP (104641723): cartilage oligomeric matrix protein [K04659]
* IGF1R (104636598): insulin-like growth factor 1 receptor [K05087; EC 2.7.10.1]
* PDGFRB (104637989): platelet-derived growth factor receptor beta [K05089; EC 2.7.10.1]
* 104634811: vascular endothelial growth factor receptor 1-like [K05096; EC 2.7.10.1]
* 104643063: vascular endothelial growth factor receptor 1 [K05096; EC 2.7.10.1]
* FLT4 (104643886): vascular endothelial growth factor receptor 3 isoform X1 [K05097; EC 2.7.10.1]
* KDR (104637637): vascular endothelial growth factor receptor 2 [K05098; EC 2.7.10.1]
* MET (104634540): hepatocyte growth factor receptor [K05099; EC 2.7.10.1]
* VEGFA (104631951): vascular endothelial growth factor A [K05448]
* VEGFD (104640214): vascular endothelial growth factor C/D [K05449]
* VEGFC (104641663): vascular endothelial growth factor C/D [K05449]
* PDGFC (104637340): LOW QUALITY PROTEIN: platelet-derived growth factor C [K05450]
* PDGFD (104641405): platelet-derived growth factor D [K05450]
* IGF1 (104631537): insulin-like growth factor I [K05459]
* HGF (104640421): hepatocyte growth factor [K05460]
* LAMC1 (104642813): laminin, gamma 1 [K05635]
* LAMB1 (104636385): laminin, beta 1 [K05636]
* LAMA1 (104639768): laminin, alpha 1/2 [K05637]
* ACTG1 (104630864): actin, cytoplasmic 1 [K05692]
* ACTB (104631241): LOW QUALITY PROTEIN: actin, cytoplasmic 1-like [K05692]
* 104632918: actin, cytoplasmic type 5 isoform X1 [K05692]
* ACTN1 (104639535): alpha-actinin-1 isoform X1 [K05699]
* VCL (104641498): vinculin [K05700]
* FN1 (104633398): fibronectin [K05717]
* ITGB1 (104634774): integrin beta-1 [K05719]
* 104631809: focal adhesion kinase 1-like [K05725; EC 2.7.10.2]
* ARHGEF6 (104636319): rho guanine nucleotide exchange factor 6 [K05729]
* PXN (104632256): paxillin [K05760]
* COL1A2 (104633827): collagen type I alpha [K06236]
* COL4A6 (104632090): collagen type IV alpha [K06237]
* COL4A1 (104632597): collagen type IV alpha [K06237]
* COL4A5 (104635579): collagen type IV alpha [K06237]
* COL4A4 (104638621): collagen type IV alpha [K06237]
* COL4A2 (104639387): collagen type IV alpha [K06237]
* COL6A3 (104632509): collagen type VI alpha [K06238]
* 104635543: collagen type VI alpha [K06238]
* COL6A2 (104643832): collagen type VI alpha [K06238]
* LAMA3 (104637150): laminin, alpha 3/5 [K06240]
* LAMA5 (104641775): laminin, alpha 3/5 [K06240]
* LAMA4 (104640216): laminin, alpha 4 [K06241]
* LAMB4 (104638102): laminin, beta 4 [K06245]
* LAMC2 (104641471): laminin, gamma 2 [K06246]
* CHAD (104637617): chondroadherin [K06248]
* RELN (104634128): reelin [K06249; EC 3.4.21.-]
* SPP1 (104642293): secreted phosphoprotein 1 [K06250]
* TNC (104637538): tenascin [K06252]
* TNR (104640929): tenascin [K06252]
* TNN (104642434): tenascin [K06252]
* IBSP (104638383): integrin binding sialoprotein [K06253]
* TLN2 (104643662): talin-2 [K06271]
* ILK (104635708): integrin-linked protein kinase [K06272; EC 2.7.11.1]
* ITGB2 (104640348): integrin beta-2 [K06464]
* ITGA1 (104632677): integrin alpha-1 [K06480]
* ITGA2 (104629631): integrin alpha-2 [K06481]
* ITGA4 (104638423): integrin alpha-4 [K06483]
* ITGA6 (104637631): integrin alpha-6 [K06485]
* ITGAV (104637064): integrin alpha-V [K06487]
* ITGB3 (104636756): integrin beta-3 [K06493]
* ITGAE (104633933): integrin alpha-E [K06524]
* ITGB4 (104629719): LOW QUALITY PROTEIN: integrin beta-4 [K06525]
* VCAM1 (104643714): LOW QUALITY PROTEIN: vascular cell adhesion protein 1 [K06527]
* ITGA8 (104643187): integrin alpha-8 [K06584]
* ITGA11 (104641270): integrin alpha 11 [K06587]
* ITGB6 (104634286): integrin beta-6 [K06589]
* ITGB8 (104641989): integrin beta-8 isoform X1 [K06591]
* NPNT (104637195): nephronectin [K06824]
* FBN1 (104637964): fibrillin 1 [K06825]
* MTOR (104637165): serine/threonine-protein kinase mTOR [K07203; EC 2.7.11.1]
* RAC2 (104634577): ras-related C3 botulinum toxin substrate 2 [K07860]
* RAC3 (104631092): ras-related C3 botulinum toxin substrate 3 [K07861]
* COL9A1 (104643018): collagen type IX alpha [K08131]
* COL9A3 (104643536): collagen type IX alpha [K08131]
* CCND2 (104631472): G1/S-specific cyclin-D2 [K10151]
* CCND3 (104642325): G1/S-specific cyclin-D3 [K10152]
* THBS1 (104638462): thrombospondin-1 [K16857]
* PGF (104631432): placenta growth factor [K16859]
* FERMT1 (104629842): kindlin 1 [K17082]
* FERMT2 (104632852): kindlin 2 [K17083]
* PDGFB (104630694): platelet-derived growth factor subunit B [K17386]
* DMP1 (104638385): dentin matrix acidic phosphoprotein 1 [K23328]
* LIMS1 (104630031): LIM and senescent cell antigen-like-containing domain protein 1/2 [K23354]
* LIMS2 (104634284): LIM and senescent cell antigen-like-containing domain protein 1/2 [K23354]
* FRAS1 (104638907): extracelluar matrix protein FRAS1 [K23379]
* FLNB (104642431): filamin-B [K27392]
